UMP biosynthesis via de novo pathway in Aphelocoma coerulescens

Class: Pyrimidine metabolism. Proteins placed by automatic annotation (unreviewed entries).

Sub-pathway: orotate from (S)-dihydroorotate (quinone route)
Step 1 of 1: dihydroorotate dehydrogenase (quinone) (EC 1.3.5.2). Genes: Dhodh (APHCOE_R01996, A0A7K7BPX2)
  (S)-dihydroorotate + a quinone = orotate + a quinol [RHEA:30187]

Sub-pathway: UMP from orotate
Step 2 of 2: orotidine-5'-phosphate decarboxylase (EC 4.1.1.23); orotate phosphoribosyltransferase (EC 2.4.2.10). Genes: Umps (APHCOE_R05706, A0A7K7C3I0)
  orotidine 5'-phosphate + H(+) = UMP + CO2 [RHEA:11596]
  orotidine 5'-phosphate + diphosphate = orotate + 5-phospho-alpha-D-ribose 1-diphosphate [RHEA:10380]
